Carnobacterium sp. 17-4

Carbohydrate-active enzymes of this genome, by CAZy family (locus or protein name [GenBank protein]).
Taxonomy ID: 208596
Lineage: cellular organisms; Bacteria; Bacillati; Bacillota; Bacilli; Lactobacillales; Carnobacteriaceae; Carnobacterium; unclassified Carnobacterium
Glycoside Hydrolases (GH) in 42 proteins; GlycosylTransferases (GT) in 40 proteins; Carbohydrate Esterases (CE) in 3 proteins; Carbohydrate-Binding Modules (CBM) in 10 proteins

GH1 (7): CAR_c01300 (BglC) [AEB28881.1]; CAR_c02080 (Bglh1) [AEB28956.1]; CAR_c02090 (Bglh2) [AEB28957.1]; CAR_c09150 (BglA) [AEB29608.1]; CAR_c19420 [AEB30599.1]; CAR_c19480 (Gmud1) [AEB30605.1]; CAR_c22600 (Gmud2) [AEB30917.1]
GH2 (1): CAR_c20930 (UidA) [AEB30750.1]
GH3 (4): CAR_c14580 (Bglx1) [AEB30119.1]; CAR_c17280 (Bglx2) [AEB30386.1]; CAR_c20910 (YbbD) [AEB30748.1]; CAR_c21150 (Nag3) [AEB30772.1]
GH4 (2): CAR_c04340 (LicH) [AEB29154.1]; CAR_c19340 (MalA) [AEB30591.1]
GH13 (6): CAR_c00170 [AEB28768.1]; CAR_c13890 (DexB) [AEB30050.1]; CAR_c13980 (Mall1) [AEB30059.1]; CAR_c25120 (TreA) [AEB31163.1]; CAR_c14000+CAR_c13990 [AEB30060.1]; CAR_c17380 (fragment) [AEB30396.1]
GH32 (1): CAR_c19540 (SacA) [AEB30611.1]
GH35 (1): CAR_c21750 (BgaC) [AEB30832.1]
GH38 (1): CAR_c23380 [AEB30995.1]
GH42 (1): CAR_c19560 (GanA) [AEB30613.1]
GH43 (2): CAR_c02830 (AbnB) [AEB29018.1]; CAR_c02840 (Abfa2) [AEB29019.1]
GH43+CBM91 (2): CAR_c12020 (Xynb1) [AEB29894.1]; CAR_c21440 (Xynb2) [AEB30801.1]
GH51 (2): CAR_c02780 (Abfa1) [AEB29013.1]; CAR_c02850 (Abfa3) [AEB29020.1]
GH65 (2): CAR_c13910 (YvdK) [AEB30052.1]; CAR_c18310 (TrepP) [AEB30488.1]
GH73 (1): CAR_c16520 (LytG) [AEB30310.1]
GH94 (1): CAR_c14570 [AEB30118.1]
GH166 (1): CAR_c23040 [AEB30961.1]
GH170 (2): CAR_c14520 [AEB30113.1]; CAR_c15050 [AEB30164.1]
GT2 (15): CAR_c01330 (PgaC) [AEB28884.1]; CAR_c03490 (Mnaa1) [AEB29070.1]; CAR_c14260 [AEB30087.1]; CAR_c14320 (EpsE) [AEB30093.1]; CAR_c15560 (YibD) [AEB30215.1]; CAR_c15690 (Epsj1) [AEB30228.1]; CAR_c16600 (YdaM) [AEB30318.1]; CAR_c18200 (YkcC) [AEB30477.1]; CAR_c19200 (CrtQ) [AEB30577.1]; CAR_c05730 [AEB29270.1]; CAR_c14310 [AEB30092.1]; CAR_c15580 [AEB30217.1]; CAR_c15630 [AEB30222.1]; CAR_c15670 [AEB30226.1]; CAR_c20820 [AEB30739.1]
GT4 (9): CAR_c14340 (EpsD) [AEB30095.1]; CAR_c15440 [AEB30203.1]; CAR_c15470 [AEB30206.1]; CAR_c15760 [AEB30235.1]; CAR_c23920 (TuaC) [AEB31049.1]; CAR_c15460 [AEB30205.1]; CAR_c15570 [AEB30216.1]; CAR_c15620+CAR_c15610 (fragment) [AEB30220.1]; CAR_c23900 [AEB31047.1]
GT5 (1): CAR_c17410 (GlgA) [AEB30399.1]
GT8 (4): CAR_c16100 (fragment) [AEB30268.1]; CAR_c18140 [AEB30471.1]; CAR_c19000 [AEB30557.1]; CAR_c19010 (fragment) [AEB30558.1]
GT26 (1): CAR_c15750 (TagA) [AEB30234.1]
GT28 (2): CAR_c06310 (UgtP) [AEB29325.1]; CAR_c08020 (MurG) [AEB29496.1]
GT35 (1): CAR_c17400 (GlgP) [AEB30398.1]
GT51 (3): CAR_c06370 [AEB29331.1]; CAR_c07090 [AEB29403.1]; CAR_c10450 [AEB29738.1]
GT119 (2): CAR_c09260 (FtsW) [AEB29619.1]; CAR_c04270 (RodA) [AEB29147.1]
GT122 (1): CAR_c15590 (EpsG) [AEB30218.1]
GT125 (1): CAR_c15430 [AEB30202.1]
CE4+CBM50+CBM50+CBM50 (1): CAR_c10900 [AEB29783.1]
CE9 (2): CAR_c03510 (Naga1) [AEB29072.1]; CAR_c21690 (Naga2) [AEB30826.1]
CBM34+GH13 (2): CAR_c13970 [AEB30058.1]; CAR_c17390 (fragment) [AEB30397.1]
CBM48+GH13 (1): CAR_c17440 (GlgB) [AEB30402.1]
CBM50 (2): CAR_c10260 [AEB29719.1]; CAR_c25080 [AEB31159.1]
CBM50+GH73 (1): CAR_c15550 [AEB30214.1]
CBM50+GH73+CBM50+CBM50+CBM50+CBM50+CBM50+CBM50+CBM50+CBM50+CBM50+CBM50+CBM50 (1): CAR_c05630 (LytF) [AEB29260.1]